IMP biosynthesis via de novo pathway in Planctopirus ephydatiae

Class: Purine metabolism. Proteins placed by automatic annotation (unreviewed entries).

Sub-pathway: IMP from 5-formamido-1-(5-phospho-D-ribosyl)imidazole-4-carboxamide
Step 1 of 1: IMP cyclohydrolase (EC 3.5.4.10); phosphoribosylaminoimidazolecarboxamide formyltransferase (EC 2.1.2.3). Genes: purH (Spb1_21230, A0A518GNI7)
  IMP + H2O = 5-formamido-1-(5-phospho-D-ribosyl)imidazole-4-carboxamide [RHEA:18445]
  (6R)-10-formyltetrahydrofolate + 5-amino-1-(5-phospho-beta-D-ribosyl)imidazole-4-carboxamide = 5-formamido-1-(5-phospho-D-ribosyl)imidazole-4-carboxamide + (6S)-5,6,7,8-tetrahydrofolate [RHEA:22192]

Sub-pathway: N(1)-(5-phospho-D-ribosyl)glycinamide from 5-phospho-alpha-D-ribose 1-diphosphate
Step 1 of 2: amidophosphoribosyltransferase (EC 2.4.2.14). Genes: purF (Spb1_19230, A0A518GN58)
  5-phospho-beta-D-ribosylamine + L-glutamate + diphosphate = 5-phospho-alpha-D-ribose 1-diphosphate + L-glutamine + H2O [RHEA:14905]
Step 2 of 2: phosphoribosylamine--glycine ligase (EC 6.3.4.13). Genes: purD (Spb1_26270, A0A518GQ03)
  5-phospho-beta-D-ribosylamine + glycine + ATP = N(1)-(5-phospho-beta-D-ribosyl)glycinamide + ADP + phosphate + H(+) [RHEA:17453]

Sub-pathway: N(2)-formyl-N(1)-(5-phospho-D-ribosyl)glycinamide from N(1)-(5-phospho-D-ribosyl)glycinamide (10-formyl THF route)
Step 1 of 1: phosphoribosylglycinamide formyltransferase 1 (EC 2.1.2.2). Genes: purN (Spb1_26090, A0A518GPX9)
  N(1)-(5-phospho-beta-D-ribosyl)glycinamide + (6R)-10-formyltetrahydrofolate = N(2)-formyl-N(1)-(5-phospho-beta-D-ribosyl)glycinamide + (6S)-5,6,7,8-tetrahydrofolate + H(+) [RHEA:15053]

Sub-pathway: 5-amino-1-(5-phospho-D-ribosyl)imidazole from N(2)-formyl-N(1)-(5-phospho-D-ribosyl)glycinamide
Step 1 of 2: phosphoribosylformylglycinamidine synthase (EC 6.3.5.3). Genes: purL (Spb1_26740, A0A518GQ55)
  N(2)-formyl-N(1)-(5-phospho-beta-D-ribosyl)glycinamide + L-glutamine + ATP + H2O = 2-formamido-N(1)-(5-O-phospho-beta-D-ribosyl)acetamidine + L-glutamate + ADP + phosphate + H(+) [RHEA:17129]
Step 2 of 2: phosphoribosylformylglycinamidine cyclo-ligase (EC 6.3.3.1). Genes: purM (Spb1_16790, A0A518GM84)
  2-formamido-N(1)-(5-O-phospho-beta-D-ribosyl)acetamidine + ATP = 5-amino-1-(5-phospho-beta-D-ribosyl)imidazole + ADP + phosphate + H(+) [RHEA:23032]

Sub-pathway: 5-amino-1-(5-phospho-D-ribosyl)imidazole-4-carboxylate from 5-amino-1-(5-phospho-D-ribosyl)imidazole (N5-CAIR route)
Step 1 of 2: 5-(carboxyamino)imidazole ribonucleotide synthase (EC 6.3.4.18). Genes: purK (Spb1_19810, A0A518GND3)
  5-amino-1-(5-phospho-beta-D-ribosyl)imidazole + hydrogencarbonate + ATP = 5-carboxyamino-1-(5-phospho-D-ribosyl)imidazole + ADP + phosphate + 2 H(+) [RHEA:19317]
Step 2 of 2: 5-(carboxyamino)imidazole ribonucleotide mutase (EC 5.4.99.18). Genes: purE (Spb1_19800, A0A518GN34)
  5-carboxyamino-1-(5-phospho-D-ribosyl)imidazole + H(+) = 5-amino-1-(5-phospho-D-ribosyl)imidazole-4-carboxylate [RHEA:13193]

Sub-pathway: 5-amino-1-(5-phospho-D-ribosyl)imidazole-4-carboxamide from 5-amino-1-(5-phospho-D-ribosyl)imidazole-4-carboxylate
Step 1 of 2: phosphoribosylaminoimidazolesuccinocarboxamide synthase (EC 6.3.2.6). Genes: purC (Spb1_03050, A0A518GIN6)
  5-amino-1-(5-phospho-D-ribosyl)imidazole-4-carboxylate + L-aspartate + ATP = (2S)-2-[5-amino-1-(5-phospho-beta-D-ribosyl)imidazole-4-carboxamido]succinate + ADP + phosphate + 2 H(+) [RHEA:22628]
Step 2 of 2: adenylosuccinate lyase (EC 4.3.2.2). Genes: purB (Spb1_03270, A0A518GIP2)
  N(6)-(1,2-dicarboxyethyl)-AMP = fumarate + AMP [RHEA:16853]
  (2S)-2-[5-amino-1-(5-phospho-beta-D-ribosyl)imidazole-4-carboxamido]succinate = 5-amino-1-(5-phospho-beta-D-ribosyl)imidazole-4-carboxamide + fumarate [RHEA:23920]
